One subsystem of EMBL GEMs Cellulomonas cellasea DSM 20118, a genome-scale metabolic model of Cellulomonas cellasea DSM 20118: 7 reactions and 2 genes.
The model file names no subsystems; reactions are grouped by the subsystem or pathway that their identifiers have in BiGG, VMH, KEGG or MetaCyc, so a group may be only a fragment of its pathway.

1. Benzoate 1,2-dioxygenase, EC 1.14.12.10
   H+ + NADH + O2 + Benzoate -> NAD+ + Cis-1,2-Dihydroxycyclohexa-3,5-diene-1-carboxylate  (cytosol)

2. 1,2-dihydrodihydroxybenzoate dehydrogenase, EC 1.3.1.25
   NAD+ + Cis-1,2-Dihydroxycyclohexa-3,5-diene-1-carboxylate -> CO2 + NADH + Catechol  (cytosol)
   Genes: WP_034630454.1

3. Catechol 1,2-dioxygenase;, EC 1.13.11.1
   O2 + Catechol -> 2 H+ + Cis,cis-Muconate  (cytosol)

4. Muconate cycloisomerase, EC 5.5.1.1
   H+ + Cis,cis-Muconate <-> Mucolactone  (cytosol)

5. Mucolactone isomerase, EC 5.3.3.4
   Mucolactone <-> 5-Oxo-4,5-dihydrofuran-2-acetate  (cytosol)

6. 3-oxoadipate enol-lactone hydrolase, EC 3.1.1.24
   H2O + 5-Oxo-4,5-dihydrofuran-2-acetate -> H+ + 3-Oxoadipate  (cytosol)
   Genes: WP_084142482.1

7. 3-oxoadipate CoA-transferase, EC 2.8.3.6
   Succinyl-CoA + 3-Oxoadipate -> 3-Oxoadipyl-CoA + Succinate  (cytosol)

Subsystem: Aromatic Compounds Degradation, B Ketoadipate pathway